Fructose and mannose metabolism - Trichogramma pretiosum
KEGG pathway tpre00051
Organism: Trichogramma pretiosum (Eukaryotes > Animals > Insects > Hymenoptera)
The steps and any description are KEGG's general ones. This genome's genes are matched to them by orthology.
Class: Metabolism > Carbohydrate metabolism

## GDP-Man biosynthesis, Man => GDP-Man (module M01015, complete in this genome)
1) D-Mannose => D-Mannose 6-phosphate. ATP + D-Mannose <=> ADP + D-Mannose 6-phosphate (R01326, EC 2.7.1.1). Catalysed by hexokinase: Hex-A (106648956).
2) D-Mannose 6-phosphate <=> D-Mannose 1-phosphate (R01818, EC 5.4.2.8). Catalysed by phosphomannomutase: Pmm2 (106657702).
3) D-Mannose 1-phosphate => GDP-mannose. GTP + D-Mannose 1-phosphate <=> Diphosphate + GDP-mannose (R00885, EC 2.7.7.13). Catalysed by mannose-1-phosphate guanylyltransferase: Gmppb (106651867), Gmppa (106654620).

## GDP-L-Fuc biosynthesis, GDP-Man => GDP-L-Fuc (module M01016, complete in this genome)
1) GDP-mannose => GDP-4-dehydro-6-deoxy-D-mannose. GDP-mannose <=> GDP-4-dehydro-6-deoxy-D-mannose + H2O (R00888, EC 4.2.1.47). Catalysed by GDPmannose 4,6-dehydratase: Gmd (106658423).
2) GDP-4-dehydro-6-deoxy-D-mannose => GDP-L-fucose. GDP-L-fucose + NADP+ <=> GDP-4-dehydro-6-deoxy-D-mannose + NADPH + H+ (R05692, EC 1.1.1.271). Catalysed by GDP-L-fucose synthase: Gmer (106652361).

## Further reactions
- D-Fructose 6-phosphate <=> D-Mannose 6-phosphate. D-Mannose 6-phosphate <=> D-Fructose 6-phosphate (R00772, EC 5.3.1.8). Catalysed by mannose-6-phosphate isomerase: Mpi (106656530).
- D-Fructose => D-Fructose 6-phosphate. ATP + D-Fructose <=> ADP + D-Fructose 6-phosphate (R00760, EC 2.7.1.1). Catalysed by hexokinase: Hex-A.
- D-Fructose 6-phosphate => D-Fructose 1,6-bisphosphate. ATP + D-Fructose 6-phosphate <=> ADP + D-Fructose 1,6-bisphosphate (R00756, EC 2.7.1.11). Catalysed by 6-phosphofructokinase 1: Pfk (106653752).
- D-Fructose 1,6-bisphosphate => D-Fructose 6-phosphate. D-Fructose 1,6-bisphosphate + H2O <=> D-Fructose 6-phosphate + Orthophosphate (R00762, EC 3.1.3.11). Catalysed by fructose-1,6-bisphosphatase I: fbp (106654439).
- D-Fructose 1,6-bisphosphate <=> D-Glyceraldehyde 3-phosphate. D-Fructose 1,6-bisphosphate <=> Glycerone phosphate + D-Glyceraldehyde 3-phosphate (R01068, EC 4.1.2.13). Catalysed by fructose-bisphosphate aldolase, class I: Ald1 (106653223).
- D-Glyceraldehyde 3-phosphate <=> Glycerone phosphate (R01015, EC 5.3.1.1). Catalysed by triosephosphate isomerase (TIM): Tpi (106652889).
- beta-D-Fructose 2,6-bisphosphate => D-Fructose 6-phosphate. beta-D-Fructose 2,6-bisphosphate + H2O <=> D-Fructose 6-phosphate + Orthophosphate (R00763, EC 3.1.3.46). Catalysed by 6-phosphofructo-2-kinase / fructose-2,6-biphosphatase 1: 106649875; 6-phosphofructo-2-kinase / fructose-2,6-biphosphatase 2: Pfrx (106653256).
- D-Fructose => D-Fructose 1-phosphate. ATP + D-Fructose <=> ADP + D-Fructose 1-phosphate (R00866, EC 2.7.1.3). Catalysed by ketohexokinase: 106654468.
- D-Fructose 1-phosphate <=> Glycerone phosphate + D-Glyceraldehyde (R02568, EC 4.1.2.13). Catalysed by fructose-bisphosphate aldolase, class I: Ald1.
- D-Sorbitol <=> D-Fructose. D-Sorbitol + NAD+ <=> D-Fructose + NADH + H+ (R00875, EC 1.1.1.14). Catalysed by L-iditol 2-dehydrogenase: 106650374.
- D-Sorbitol <=> alpha-D-Glucose. D-Sorbitol + NADP+ <=> alpha-D-Glucose + NADPH + H+ (R01787, EC 1.1.1.21). Catalysed by aldehyde reductase: 106656243, 106659593, 106656070, 106656109, 106656241, 106656242, 106656244.
- L-Fuconate => 2-Dehydro-3-deoxy-L-fuconate. L-Fuconate <=> 2-Dehydro-3-deoxy-L-fuconate + H2O (R03688, EC 4.2.1.68). Catalysed by L-fuconate dehydratase: 106649590.

## Modules complete in this genome
- GDP-L-Fuc biosynthesis, GDP-Man => GDP-L-Fuc (M01016)
- GDP-Man biosynthesis, Man => GDP-Man (M01015)
- GDP-Man biosynthesis, Fru-6P => GDP-Man (M01000)
